Vibrio harveyi TS-628

Carbohydrate-active enzymes of this genome, by CAZy family (locus or protein name [GenBank protein]).
Taxonomy ID: 669
Lineage: cellular organisms; Bacteria; Pseudomonadati; Pseudomonadota; Gammaproteobacteria; Vibrionales; Vibrionaceae; Vibrio; group; Vibrio harveyi
Glycoside Hydrolases (GH) in 62 proteins; GlycosylTransferases (GT) in 35 proteins; Polysaccharide Lyases (PL) in 4 proteins; Carbohydrate Esterases (CE) in 2 proteins; Auxiliary Activitys (AA) in 2 proteins; Carbohydrate-Binding Modules (CBM) in 23 proteins

GH1 (2): N1250_19410 [XUT75920.1]; N1250_20875 [XUT76187.1]
GH2 (2): N1250_18455 [XUT75738.1]; N1250_13325 (EbgA) [XUT72214.1]
GH3 (1): N1250_02420 (NagZ) [XUT73324.1]
GH4 (2): N1250_14605 [XUT72433.1]; N1250_12595 [XUT72072.1]
GH9 (1): N1250_13740 [XUT72294.1]
GH13 (9): N1250_20075 [XUT76035.1]; N1250_19805 [XUT75987.1]; N1250_21555 [XUT76316.1]; N1250_03380 (TreC) [XUT73503.1]; N1250_00035 [XUT72871.1]; N1250_25850 (AmyS) [XUT75163.1]; N1250_21370 [XUT76281.1]; N1250_23125 [XUT74653.1]; N1250_20070 [XUT76034.1]
GH18 (1): N1250_23510 [XUT74728.1]
GH18+CBM5 (1): N1250_20825 [XUT76178.1]
GH19 (2): N1250_08620 [XUT71358.1]; N1250_19375 [XUT75913.1]
GH19+CBM5 (1): N1250_02830 [XUT73399.1]
GH20 (3): N1250_23020 [XUT74634.1]; N1250_03690 [XUT73544.1]; N1250_13750 [XUT72296.1]
GH23 (8): N1250_14470 (MltC) [XUT72426.1]; N1250_28215 [XUT76781.1]; N1250_13260 (MltC) [XUT72201.1]; N1250_19025 [XUT76481.1]; N1250_03140 (MltF) [XUT73457.1]; N1250_17965 [XUT75643.1]; N1250_02450 (SltY) [XUT73330.1]; N1250_02475 [XUT73335.1]
GH23+CBM50+CBM50+CBM50 (1): N1250_12775 [XUT72107.1]
GH32 (1): N1250_05525 [XUT73889.1]
GH36 (3): N1250_06145 [XUT74007.1]; N1250_13315 [XUT72212.1]; N1250_06455 [XUT74066.1]
GH38 (1): N1250_23250 (MngB) [XUT74678.1]
GH73 (1): N1250_03820 (FlgJ) [XUT73568.1]
GH77 (1): N1250_21355 (MalQ) [XUT76278.1]
GH92 (5): N1250_21925 [XUT76388.1]; N1250_21915 [XUT76386.1]; N1250_21910 [XUT76385.1]; N1250_21905 [XUT76384.1]; N1250_21920 [XUT76387.1]
GH94 (1): N1250_13755 [XUT72297.1]
GH102 (1): N1250_13160 (MltA) [XUT72182.1]
GH103 (1): N1250_04240 [XUT73650.1]
GH108 (1): N1250_24000 [XUT74815.1]
GH133 (1): N1250_20085 [XUT76037.1]
GHnc (4): N1250_13990 [XUT74489.1]; N1250_08110 [XUT74382.1]; N1250_04390 [XUT73678.1]; N1250_28900 [XUT76845.1]
GT1 (1): N1250_01630 [XUT73173.1]
GT2 (9): N1250_01030 [XUT73055.1]; N1250_00860 [XUT73022.1]; N1250_18250 [XUT75699.1]; N1250_00910 [XUT73032.1]; N1250_01020 [XUT73053.1]; N1250_06405 [XUT74056.1]; N1250_04325 [XUT73666.1]; N1250_07365 [XUT74238.1]; N1250_11150 [XUT71799.1]
GT4 (8): N1250_07395 [XUT74244.1]; N1250_00920 [XUT73034.1]; N1250_07400 [XUT74245.1]; N1250_07370 [XUT74239.1]; N1250_18055 [XUT75661.1]; N1250_00855 [XUT73021.1]; N1250_07405 [XUT74246.1]; N1250_18070 [XUT75664.1]
GT5 (1): N1250_05050 (GlgA) [XUT73799.1]
GT9 (2): N1250_00865 [XUT73023.1]; N1250_00935 (WaaF) [XUT73037.1]
GT19 (1): N1250_12820 (LpxB) [XUT72116.1]
GT25 (1): N1250_00925 [XUT73035.1]
GT28 (1): N1250_02010 (MurG) [XUT73245.1]
GT30 (1): N1250_00930 (WaaA) [XUT73036.1]
GT32 (1): N1250_01025 [XUT73054.1]
GT35 (1): N1250_21350 [XUT76277.1]
GT51 (3): N1250_13805 (MrcB) [XUT72307.1]; N1250_21365 (MtgA) [XUT76280.1]; N1250_15200 [XUT72539.1]
GT119 (3): N1250_03430 (RodA) [XUT74411.1]; N1250_20540 (RodA) [XUT76125.1]; N1250_02005 (FtsW) [XUT73244.1]
GT121 (1): N1250_07385 [XUT74242.1]
GTnc (1): N1250_07380 [XUT74241.1]
PL6 (1): N1250_05700 [XUT73922.1]
PL17 (2): N1250_05755 [XUT73932.1]; N1250_05760 [XUT73933.1]
PL38 (1): N1250_05710 [XUT73924.1]
CE9 (1): N1250_04015 (NagA) [XUT73606.1]
CE11 (1): N1250_02035 (LpxC) [XUT73250.1]
AA10+CBM5 (2): N1250_09055 [XUT74439.1]; N1250_20985 [XUT76502.1]
CBM5 (1): N1250_22555 [XUT74542.1]
CBM5+CBM73 (1): N1250_07290 [XUT74223.1]
CBM5+CBM73+GH18 (1): N1250_13015 [XUT72154.1]
CBM5+GH18+CBM5 (1): N1250_26535 [XUT75290.1]
CBM34+GH13 (1): N1250_11650 (MalZ) [XUT71894.1]
CBM41+CBM48+GH13 (1): N1250_21105 (PulA) [XUT76231.1]
CBM48+GH13 (2): N1250_19825 (GlgX) [XUT75990.1]; N1250_21360 (GlgB) [XUT76279.1]
CBM50 (4): N1250_25350 [XUT75077.1]; N1250_16690 [XUT72784.1]; N1250_23345 [XUT74696.1]; N1250_14120 [XUT72357.1]
CBM50+CBM50+CBM50 (1): N1250_15520 [XUT72600.1]
CBM69 (1): N1250_19810 [XUT76490.1]
CBM73+GH18 (1): N1250_25355 [XUT75078.1]